Organism: Endozoicomonas numazuensis. Proteins placed by automatic annotation (unreviewed entries).

Sub-pathway: malonyl-CoA from acetyl-CoA
Step 1 of 1: biotin carboxylase (EC 6.3.4.14). Genes: GZ78_02380 (A0A081NKE6)
  N(6)-biotinyl-L-lysyl-[protein] + hydrogencarbonate + ATP = N(6)-carboxybiotinyl-L-lysyl-[protein] + ADP + phosphate + H(+) [RHEA:13501]
Step 1 of 1: acetyl-CoA carboxytransferase (EC 2.1.3.15). Genes: accD (GZ78_26445, A0A081N3S4), accA (GZ78_09015, A0A081NH74)
  N(6)-carboxybiotinyl-L-lysyl-[protein] + acetyl-CoA = N(6)-biotinyl-L-lysyl-[protein] + malonyl-CoA [RHEA:54728]

Pathway: malonyl-CoA biosynthesis (lipid metabolism) in Endozoicomonas numazuensis.
